Pathway: Fatty acid degradation - Anopheles merus
KEGG pathway amer00071
Organism: Anopheles merus (Eukaryotes > Animals > Insects > Diptera)
Derived from the reference map by orthology, which does not show that the pathway is active here.
Only part of this genome's gene assignments is listed here.
Class: Metabolism > Lipid metabolism

[beta-Oxidation (module M00087, complete in this genome)]
1. Palmitoyl-CoA => trans-Hexadec-2-enoyl-CoA. Palmitoyl-CoA + FAD <=> trans-Hexadec-2-enoyl-CoA + FADH2 (R01279, EC 1.3.3.6, 1.3.8.7). Catalysed by acyl-CoA oxidase: 121596481, Acox3 (121598044), 121598711, 121599171, 121599815; acyl-CoA dehydrogenase: Mcad (121593628).
2. trans-Hexadec-2-enoyl-CoA <=> (S)-3-Hydroxyhexadecanoyl-CoA. (S)-3-Hydroxyhexadecanoyl-CoA <=> trans-Hexadec-2-enoyl-CoA + H2O (R04738, EC 4.2.1.17). Catalysed by enoyl-CoA hydratase: Echs1 (121600338); enoyl-CoA hydratase / long-chain 3-hydroxyacyl-CoA dehydrogenase: Mtpalpha (121595539).
3. (S)-3-Hydroxyhexadecanoyl-CoA <=> 3-Oxopalmitoyl-CoA. (S)-3-Hydroxyhexadecanoyl-CoA + NAD+ <=> 3-Oxopalmitoyl-CoA + NADH + H+ (R04737, EC 1.1.1.211, 1.1.1.35). Catalysed by 3-hydroxyacyl-CoA dehydrogenase: 121600296; enoyl-CoA hydratase / long-chain 3-hydroxyacyl-CoA dehydrogenase: Mtpalpha.
4. 3-Oxopalmitoyl-CoA <=> Tetradecanoyl-CoA + Acetyl-CoA. Tetradecanoyl-CoA + Acetyl-CoA <=> CoA + 3-Oxopalmitoyl-CoA (R03991, EC 2.3.1.16). Catalysed by acetyl-CoA acyltransferase 2: yip2 (121593733); acetyl-CoA acyltransferase: Mtpbeta (121599753).
5. Tetradecanoyl-CoA => trans-Tetradec-2-enoyl-CoA. Tetradecanoyl-CoA + FAD <=> trans-Tetradec-2-enoyl-CoA + FADH2 (R03990, EC 1.3.3.6, 1.3.8.7). Catalysed by acyl-CoA oxidase: 121596481, Acox3, 121598711, 121599171, 121599815; acyl-CoA dehydrogenase: Mcad.
6. trans-Tetradec-2-enoyl-CoA <=> (S)-3-Hydroxytetradecanoyl-CoA. (S)-3-Hydroxytetradecanoyl-CoA <=> trans-Tetradec-2-enoyl-CoA + H2O (R04740, EC 4.2.1.17). Catalysed by enoyl-CoA hydratase: Echs1; enoyl-CoA hydratase / long-chain 3-hydroxyacyl-CoA dehydrogenase: Mtpalpha.
7. (S)-3-Hydroxytetradecanoyl-CoA <=> 3-Oxotetradecanoyl-CoA. (S)-3-Hydroxytetradecanoyl-CoA + NAD+ <=> 3-Oxotetradecanoyl-CoA + NADH (R04739, EC 1.1.1.211, 1.1.1.35). Catalysed by 3-hydroxyacyl-CoA dehydrogenase: 121600296; enoyl-CoA hydratase / long-chain 3-hydroxyacyl-CoA dehydrogenase: Mtpalpha.
8. 3-Oxotetradecanoyl-CoA <=> Lauroyl-CoA + Acetyl-CoA. Lauroyl-CoA + Acetyl-CoA <=> CoA + 3-Oxotetradecanoyl-CoA (R03858, EC 2.3.1.16). Catalysed by acetyl-CoA acyltransferase 2: yip2; acetyl-CoA acyltransferase: Mtpbeta.
9. Lauroyl-CoA => 2-trans-Dodecenoyl-CoA. Lauroyl-CoA + FAD <=> 2-trans-Dodecenoyl-CoA + FADH2 (R03857, EC 1.3.3.6, 1.3.8.7). Catalysed by acyl-CoA oxidase: 121596481, Acox3, 121598711, 121599171, 121599815; acyl-CoA dehydrogenase: Mcad.
10. 2-trans-Dodecenoyl-CoA <=> (S)-3-Hydroxydodecanoyl-CoA. (S)-3-Hydroxydodecanoyl-CoA <=> 2-trans-Dodecenoyl-CoA + H2O (R04170, EC 4.2.1.17). Catalysed by enoyl-CoA hydratase: Echs1; enoyl-CoA hydratase / long-chain 3-hydroxyacyl-CoA dehydrogenase: Mtpalpha.
11. (S)-3-Hydroxydodecanoyl-CoA <=> 3-Oxododecanoyl-CoA. (S)-3-Hydroxydodecanoyl-CoA + NAD+ <=> 3-Oxododecanoyl-CoA + NADH + H+ (R04741, EC 1.1.1.211, 1.1.1.35). Catalysed by 3-hydroxyacyl-CoA dehydrogenase: 121600296; enoyl-CoA hydratase / long-chain 3-hydroxyacyl-CoA dehydrogenase: Mtpalpha.
12. 3-Oxododecanoyl-CoA <=> Decanoyl-CoA + Acetyl-CoA. Decanoyl-CoA + Acetyl-CoA <=> CoA + 3-Oxododecanoyl-CoA (R04742, EC 2.3.1.16). Catalysed by acetyl-CoA acyltransferase 2: yip2; acetyl-CoA acyltransferase: Mtpbeta.
13. Decanoyl-CoA => trans-Dec-2-enoyl-CoA. Decanoyl-CoA + FAD <=> trans-Dec-2-enoyl-CoA + FADH2 (R04754, EC 1.3.3.6, 1.3.8.7). Catalysed by acyl-CoA oxidase: 121596481, Acox3, 121598711, 121599171, 121599815; acyl-CoA dehydrogenase: Mcad.
14. trans-Dec-2-enoyl-CoA <=> (S)-Hydroxydecanoyl-CoA. (S)-Hydroxydecanoyl-CoA <=> trans-Dec-2-enoyl-CoA + H2O (R04744, EC 4.2.1.17). Catalysed by enoyl-CoA hydratase: Echs1; enoyl-CoA hydratase / long-chain 3-hydroxyacyl-CoA dehydrogenase: Mtpalpha.
15. (S)-Hydroxydecanoyl-CoA <=> 3-Oxodecanoyl-CoA. (S)-Hydroxydecanoyl-CoA + NAD+ <=> 3-Oxodecanoyl-CoA + NADH + H+ (R04743, EC 1.1.1.211, 1.1.1.35). Catalysed by 3-hydroxyacyl-CoA dehydrogenase: 121600296; enoyl-CoA hydratase / long-chain 3-hydroxyacyl-CoA dehydrogenase: Mtpalpha.
16. 3-Oxodecanoyl-CoA <=> Octanoyl-CoA + Acetyl-CoA. Octanoyl-CoA + Acetyl-CoA <=> CoA + 3-Oxodecanoyl-CoA (R03778, EC 2.3.1.16). Catalysed by acetyl-CoA acyltransferase 2: yip2; acetyl-CoA acyltransferase: Mtpbeta.
17. Octanoyl-CoA => trans-Oct-2-enoyl-CoA. Octanoyl-CoA + FAD <=> trans-Oct-2-enoyl-CoA + FADH2 (R03777, EC 1.3.3.6, 1.3.8.7). Catalysed by acyl-CoA oxidase: 121596481, Acox3, 121598711, 121599171, 121599815; acyl-CoA dehydrogenase: Mcad.
18. trans-Oct-2-enoyl-CoA <=> (S)-3-Hydroxyoctanoyl-CoA. (S)-3-Hydroxyoctanoyl-CoA <=> trans-Oct-2-enoyl-CoA + H2O (R04746, EC 4.2.1.17). Catalysed by enoyl-CoA hydratase: Echs1; enoyl-CoA hydratase / long-chain 3-hydroxyacyl-CoA dehydrogenase: Mtpalpha.
19. (S)-3-Hydroxyoctanoyl-CoA <=> 3-Oxooctanoyl-CoA. (S)-3-Hydroxyoctanoyl-CoA + NAD+ <=> 3-Oxooctanoyl-CoA + NADH + H+ (R04745, EC 1.1.1.211, 1.1.1.35). Catalysed by 3-hydroxyacyl-CoA dehydrogenase: 121600296; enoyl-CoA hydratase / long-chain 3-hydroxyacyl-CoA dehydrogenase: Mtpalpha.
20. 3-Oxooctanoyl-CoA <=> Hexanoyl-CoA + Acetyl-CoA. Hexanoyl-CoA + Acetyl-CoA <=> CoA + 3-Oxooctanoyl-CoA (R04747, EC 2.3.1.16). Catalysed by acetyl-CoA acyltransferase 2: yip2; acetyl-CoA acyltransferase: Mtpbeta.
21. Hexanoyl-CoA => trans-Hex-2-enoyl-CoA. Hexanoyl-CoA + FAD <=> trans-Hex-2-enoyl-CoA + FADH2 (R04751, EC 1.3.3.6, 1.3.8.1, 1.3.8.5, 1.3.8.7). Catalysed by acyl-CoA oxidase: 121596481, Acox3, 121598711, 121599171, 121599815; butyryl-CoA dehydrogenase: Arc42 (121591121), 121596605; acyl-CoA dehydrogenase: Mcad; short-chain 2-methylacyl-CoA dehydrogenase: 121596397.
22. trans-Hex-2-enoyl-CoA <=> (S)-Hydroxyhexanoyl-CoA. (S)-Hydroxyhexanoyl-CoA <=> trans-Hex-2-enoyl-CoA + H2O (R04749, EC 4.2.1.17). Catalysed by enoyl-CoA hydratase: Echs1; enoyl-CoA hydratase / long-chain 3-hydroxyacyl-CoA dehydrogenase: Mtpalpha.
23. (S)-Hydroxyhexanoyl-CoA <=> 3-Oxohexanoyl-CoA. (S)-Hydroxyhexanoyl-CoA + NAD+ <=> 3-Oxohexanoyl-CoA + NADH + H+ (R04748, EC 1.1.1.211, 1.1.1.35). Catalysed by 3-hydroxyacyl-CoA dehydrogenase: 121600296; enoyl-CoA hydratase / long-chain 3-hydroxyacyl-CoA dehydrogenase: Mtpalpha.
24. 3-Oxohexanoyl-CoA <=> Butanoyl-CoA + Acetyl-CoA. Acetyl-CoA + Butanoyl-CoA <=> CoA + 3-Oxohexanoyl-CoA (R01177, EC 2.3.1.16, 2.3.1.9). Catalysed by acetyl-CoA C-acetyltransferase: Acat2 (121588438); acetyl-CoA acyltransferase 2: yip2; acetyl-CoA acyltransferase: Mtpbeta.
25. Butanoyl-CoA => Crotonoyl-CoA. Butanoyl-CoA + FAD <=> FADH2 + Crotonoyl-CoA (R01175, EC 1.3.3.6, 1.3.8.1, 1.3.8.7). Catalysed by acyl-CoA oxidase: 121596481, Acox3, 121598711, 121599171, 121599815; butyryl-CoA dehydrogenase: Arc42, 121596605; acyl-CoA dehydrogenase: Mcad; short-chain 2-methylacyl-CoA dehydrogenase: 121596397.
26. Crotonoyl-CoA <=> (S)-3-Hydroxybutanoyl-CoA. (S)-3-Hydroxybutanoyl-CoA <=> Crotonoyl-CoA + H2O (R03026, EC 4.2.1.17). Catalysed by enoyl-CoA hydratase: Echs1; enoyl-CoA hydratase / long-chain 3-hydroxyacyl-CoA dehydrogenase: Mtpalpha.
27. (S)-3-Hydroxybutanoyl-CoA <=> Acetoacetyl-CoA. (S)-3-Hydroxybutanoyl-CoA + NAD+ <=> Acetoacetyl-CoA + NADH + H+ (R01975, EC 1.1.1.35). Catalysed by 3-hydroxyacyl-CoA dehydrogenase: 121600296.
28. Acetoacetyl-CoA <=> Acetyl-CoA. 2 Acetyl-CoA <=> CoA + Acetoacetyl-CoA (R00238, EC 2.3.1.16, 2.3.1.9). Catalysed by acetyl-CoA C-acetyltransferase: Acat2; acetyl-CoA acyltransferase 2: yip2; acetyl-CoA acyltransferase: Mtpbeta.

[Further reactions]
- Hexadecanoic acid <=> Palmitoyl-CoA. ATP + Hexadecanoic acid + CoA <=> AMP + Palmitoyl-CoA + Diphosphate (R01280, EC 6.2.1.3). Catalysed by long-chain-fatty-acid---CoA ligase: 121598604; long-chain-fatty-acid---CoA ligase: bgm (121595771).
- L-Palmitoylcarnitine => Palmitoyl-CoA. Palmitoyl-CoA + L-Carnitine <=> CoA + L-Palmitoylcarnitine (R01923, EC 2.3.1.21). Catalysed by carnitine O-palmitoyltransferase 1, liver isoform: whd (121597711); carnitine O-palmitoyltransferase 2: CPT2 (121598034).
- Glutaryl-CoA => Crotonoyl-CoA. Glutaryl-CoA + FAD <=> FADH2 + Crotonoyl-CoA + CO2 (R02487, EC 1.3.8.6). Catalysed by glutaryl-CoA dehydrogenase: 121596324.
- cis,cis-3,6-Dodecadienoyl-CoA <=> trans,cis-Lauro-2,6-dienoyl-CoA (R04756, EC 5.3.3.8). Catalysed by Delta3-Delta2-enoyl-CoA isomerase: 121595605; Delta3-Delta2-enoyl-CoA isomerase: Dci (121593875).
- Primary alcohol <=> Aldehyde. Primary alcohol + NAD+ <=> Aldehyde + NADH + H+ (R00623, EC 1.1.1.1). Catalysed by S-(hydroxymethyl)glutathione dehydrogenase / alcohol dehydrogenase: 121599355, 121602614.
- Aldehyde <=> Fatty acid. Aldehyde + NAD+ + H2O <=> Fatty acid + NADH + H+ (R00631, EC 1.2.1.3). Catalysed by aldehyde dehydrogenase (NAD+): Aldh (121588070), 121589578, 121596411; aldehyde dehydrogenase family 7 member A1: Aldh7A1 (121588383).

[Modules complete in this genome]
- beta-Oxidation, acyl-CoA synthesis (M00086)
- beta-Oxidation (M00087)
